A KEGG organism pathway
Organism: Leptospira kmetyi (Prokaryotes > Bacteria > Spirochaetota > Leptospira)
The steps and any description are KEGG's general ones. This genome's genes are matched to them by orthology.

## Reactions
- L-Tyrosine <=> 3-(4-Hydroxyphenyl)pyruvate. L-Tyrosine + 2-Oxoglutarate <=> 3-(4-Hydroxyphenyl)pyruvate + L-Glutamate (R00734, EC 2.6.1.1, 2.6.1.9). Catalysed by aspartate aminotransferase: EFP84_01265; histidinol-phosphate aminotransferase: EFP84_05020, EFP84_18040.
- Prephenate => 3-(4-Hydroxyphenyl)pyruvate. Prephenate + NAD+ <=> 3-(4-Hydroxyphenyl)pyruvate + CO2 + NADH + H+ (R01728, EC 1.3.1.12). Catalysed by prephenate dehydrogenase: EFP84_16315.

This pathway is Novobiocin biosynthesis - Leptospira kmetyi.
KEGG pathway lkm00401
Class: Metabolism > Biosynthesis of other secondary metabolites
